β-carotene biosynthesis

Organism: Zea mays CML103
Source: MaizeGDB_E2P2_CML103 E2P2 pathway table (computationally predicted pathway/genome database)

Identifier: PWY-5943
Pathway class: C40 Carotenoid Biosynthesis
Evidence in the reference record: computational, experimental
References: PMID 9391170

Summary (from the reference record of this pathway):
General information: Carotenoids with cyclic ends are integral constituents of plants, algae and cyanobacteria photosynthetic reaction centers. Animals, including humans, cannot synthesize carotenoids, although they are an essential source of retinoids and vitamin A. These isoprenoids pigments are lipid-soluble and are involved in a variety of functions including: protection against photooxidative stress through energy-dissipation of excess light absorbed by the antenna pigments; light-harvest for photosynthesis; the prominent lutein, as well as zeaxanthin, are involved in the reduction of cataract and macular degeneration; others are exploited as coloring agents in flowers and fruits to attract pollinators (and in industry as food colorant) and agents of seed dispersal; finally they are precursors for the plant growth hormone abscisic acid and vitamin A (for a succinct review of the applications of carotenoids, see [PMID 15012246]). Carotenoids are C40 isoprenoids which consist of eight isoprene units and can be divided in two major groups: carotene and xanthophylls. Carotenes are linear or cyclized hydrocarbons such as lycopene, α-carotene and β-carotene. Xanthophylls are oxygenated derivatives (epoxy, keto or hydroxyl groups) of carotenes; for example: lutein, zeaxanthin. The carotenoid composition varies from species to species; the concentration and composition of xanthophylls are affected by light intensity and the accumulation of specific carotenoids in fruit and flower chromoplasts is a highly, developmentally regulated process [PMID 12232210, 8485401]. Important carotenoids variations are observed during fruit ripening (for review, see [PMID 10205893]). Higher plant chloroplasts typically accumulate lutein, β-carotene, violaxanthin and neoxanthin in the thylakoid membrane-bound photosystems [PMID 1885603]. β-Carotene is generally found in the reaction center where it plays a critical photoprotective role by quenching triplet chlorophyll and singlet oxygen, and can undergo rapid degradation during photooxidation. Adjacent to the reaction centers, in the core complex proteins, β-carotene and lutein can be found [PMID 1885603, 8444169]. Finally, the surrounding antenna complexes contain xanthophylls (lutein, violaxanthin and neoxanthin) [PMID 1885603, 8444169]. In the chromoplasts of ripening fruits and flower petals, and in the chloroplasts of senescing leaves, the carotenoids are found in membranes or in oil bodies or other structures within the stroma. This pathway: An important branch-point in the biosynthesis of carotenoids lies in the cyclization of the linear, pink all-trans-lycopene into carotenes with all-β-, all-ε- or mixed β and ε rings. The cyclization reactions are catalyzed by lycopene β- or ε-cyclases. These cyclases all share a conserved amino acid sequence signature and bind dinucleotides such as FAD and NADP [PMID 8837512], but otherwise share little resemblance. A single cyclization performed by a lycopene β-cyclase adds a β ring at one end, resulting in γ-carotene. A second cyclization at the other end produces all-trans-β-carotene.

Steps:
1. all-trans-lycopene => γ-carotene (EC 5.5.1.19; RXN1F-150)
   no enzyme is linked to this step in the database
2. γ-carotene => β-carotene (EC 5.5.1.19; RXN1F-151)
   enzyme: lycopene beta-cyclase, encoded by Zm00021ab181310, Zm00021ab237860

Genes (2): Zm00021ab181310, Zm00021ab237860
